Organism: Allosphingosinicella indica. Proteins placed by automatic annotation (unreviewed entries).

Sub-pathway: (S)-dihydroorotate from bicarbonate
Step 1 of 3: carbamoyl-phosphate synthase (glutamine-hydrolyzing) (EC 6.3.5.5); glutaminase (EC 3.5.1.2). Genes: carA (SAMN06295910_2104, A0A1X7GQB2)
  hydrogencarbonate + L-glutamine + 2 ATP + H2O = carbamoyl phosphate + L-glutamate + 2 ADP + phosphate + 2 H(+) [RHEA:18633]
  L-glutamine + H2O = L-glutamate + NH4(+) [RHEA:15889]
Step 1 of 3: carbamoyl-phosphate synthase (glutamine-hydrolyzing) (EC 6.3.5.5); carbamoyl-phosphate synthase (ammonia) (EC 6.3.4.16). Genes: carB (SAMN06295910_2106, A0A1X7GQ86)
  hydrogencarbonate + L-glutamine + 2 ATP + H2O = carbamoyl phosphate + L-glutamate + 2 ADP + phosphate + 2 H(+) [RHEA:18633]
  hydrogencarbonate + NH4(+) + 2 ATP = carbamoyl phosphate + 2 ADP + phosphate + 2 H(+) [RHEA:18029]
Step 2 of 3: aspartate carbamoyltransferase (EC 2.1.3.2). Genes: pyrB (SAMN06295910_2688, A0A1X7H1J9)
  carbamoyl phosphate + L-aspartate = N-carbamoyl-L-aspartate + phosphate + H(+) [RHEA:20013]

Sub-pathway: orotate from (S)-dihydroorotate (quinone route)
Step 1 of 1: dihydroorotate dehydrogenase (quinone) (EC 1.3.5.2). Genes: pyrD (SAMN06295910_0712, A0A1X7G012)
  (S)-dihydroorotate + a quinone = orotate + a quinol [RHEA:30187]

Sub-pathway: UMP from orotate
Step 1 of 2: orotate phosphoribosyltransferase (EC 2.4.2.10). Genes: pyrE (SAMN06295910_1801, A0A1X7GHM0)
  orotidine 5'-phosphate + diphosphate = orotate + 5-phospho-alpha-D-ribose 1-diphosphate [RHEA:10380]
Step 2 of 2: orotidine-5'-phosphate decarboxylase (EC 4.1.1.23). Genes: pyrF (SAMN06295910_2520, A0A1X7GZS6)
  orotidine 5'-phosphate + H(+) = UMP + CO2 [RHEA:11596]

Pathway: UMP biosynthesis via de novo pathway (pyrimidine metabolism) in Allosphingosinicella indica.
